Organism: Puniceicoccus CR14, genome GCF_033100135.1 (Verrucomicrobiota); 7 of 8 orthologous groups of one pathway present.

- UbiE, Ubiquinone/menaquinone biosynthesis C-methylase UbiE/MenG (COG2226): RZN69_RS00885 (WP_317834107.1, 272 aa), RZN69_RS00985 (WP_317834127.1, 220 aa), RZN69_RS01325 (WP_317834195.1, 253 aa), RZN69_RS01860 (WP_317834301.1, 244 aa), RZN69_RS02135 (WP_317834354.1, 252 aa), RZN69_RS02165 (WP_317834360.1, 224 aa), RZN69_RS04370 (WP_317834832.1, 246 aa), RZN69_RS04815 (WP_317834920.1, 240 aa), RZN69_RS06215 (WP_317835205.1, 243 aa), RZN69_RS07590 (WP_317835486.1, 198 aa), RZN69_RS09495 (WP_317835871.1, 261 aa), RZN69_RS12570 (WP_317831347.1, 231 aa), RZN69_RS13470 (WP_317831595.1, 255 aa), RZN69_RS14535 (WP_317831865.1, 337 aa), RZN69_RS18710 (WP_317832784.1, 259 aa), RZN69_RS19230 (WP_317832948.1, 311 aa), RZN69_RS19805 (WP_317833113.1, 201 aa), RZN69_RS21100 (WP_317833526.1, 247 aa)
- CypX, Cytochrome P450 (COG2124; EC 1.14.14.46): RZN69_RS18520 (WP_317832744.1, 383 aa)
- BioF, 7-keto-8-aminopelargonate synthetase (COG0156; EC 2.3.1.47): RZN69_RS01870 (WP_317834303.1, 377 aa), RZN69_RS03560 (WP_317834636.1, 397 aa)
- BioA, Adenosylmethionine-8-amino-7-oxononanoate aminotransferase (COG0161; EC 2.6.1.62): RZN69_RS01885 (WP_317834306.1, 457 aa)
- BioD, Dethiobiotin synthetase (COG0132; EC 6.3.3.3): RZN69_RS01875 (WP_317834304.1, 222 aa)
- BioB, Biotin synthase (COG0502; EC 2.8.1.6): RZN69_RS01880 (WP_317834305.1, 357 aa)
- BirA2, Biotin-protein ligase (COG0340; EC 6.3.4.15): RZN69_RS21530 (WP_317833629.1, 335 aa)
Not found in this genome: BioW (COG1424)

Pathway or system: Biotin biosynthesis.
